Cdc37
Organism: Rattus norvegicus (translated from human by orthology)
Identifier: A0A8I5Y0C0

Regulation collected from pathway and interaction resources:
A0A8I6A6S0 acts on Cdc37 [BioGRID, HINT, HPRD, IntAct, Lit-BM-17, PhosphoPoint, SPIKE; PMID 9150368, 17353931, 21675959, 21871133, 27339980, 32707033, 33961781, 8666233, 8703009, 24189400, 25036637, 26186194, 17145710]
Csnk2a1 (Casein kinase II subunit alpha) activates Cdc37 [HINT, HPRD, HPRD-phos, PhosphoNetworks, PhosphoPoint, PhosphoSite, SIGNOR, iPTMnet, phosphoELM; PMID 16335536, 35271311, 12930845, 15082798, 19413330, 20068231, 18566753, 18922470, 26755559, 27105117]
A6IW61 acts on Cdc37 [HINT, HPRD, InnateDB, IntAct, Macrophage, NetPath, PhosphoPoint, SPIKE, Wang; PMID 11864612, 14743216, 21903422, 26496610, 33961781, 35271311, 16970925, 17072322, 17145710]
Chuk acts on Cdc37 [CancerCellMap, HINT, HPRD, InnateDB, IntAct, Macrophage, NetPath, PhosphoPoint, SPIKE, Wang; PMID 11864612, 14743216, 21903422, 32707033, 33961781, 35271311, 16970925, 17072322, 17145710]
Stk11 (Serine/threonine-protein kinase STK11) acts on Cdc37 [HINT, HPRD, IntAct, Lit-BM-17, PhosphoPoint; PMID 12489981, 14676191, 20562859, 32707033, 33961781, 34591612, 25036637, 14668798, 21860411]
A6HJQ8 acts on Cdc37 [CancerCellMap, HINT, HPRD, IntAct, Lit-BM-17, NetPath, PhosphoPoint, SPIKE, Wang; PMID 14743216, 30833792, 32707033, 25036637, 17145710]
A6IC17 acts on Cdc37 [CancerCellMap, HINT, HPRD, IntAct, Lit-BM-17, NetPath, PhosphoPoint, SPIKE, Wang; PMID 14743216, 17353931, 21903422, 25036637, 17145710]
A6K295 acts on Cdc37 [HINT, HPRD, IntAct, Lit-BM-17, PhosphoPoint, SPIKE; PMID 33961781, 8666233, 9150368, 25036637, 17145710]
Akt1 (RAC-alpha serine/threonine-protein kinase) acts on Cdc37 [BioGRID, HINT, IntAct, PhosphoPoint, SPIKE; PMID 24869908, 12176997, 22504172, 34591612, 17145710]
Csnk2a2 activates Cdc37 [HINT, HPRD, HPRD-phos, PhosphoPoint, PhosphoSite, SIGNOR, iPTMnet, phosphoELM; PMID 12930845, 35271311, 15082798, 19413330, 20068231]
Map3k7 (Mitogen-activated protein kinase kinase kinase 7) acts on Cdc37 [HINT, IntAct, NetPath, PhosphoPoint, SPIKE, Wang; PMID 32707033, 33961781, 14743216, 31980649, 17145710]
A0A8I5ZS45 inhibits Cdc37 [DEPOD, HINT, IntAct, SIGNOR; PMID 18922470, 21360678, 28330616, 29141220]
A0A8J8XNH3 acts on Cdc37 [HINT, IntAct, PhosphoSite, REACH, iPTMnet; PMID 33961781, 25036637, 22727666, 28784328]
Akt3 acts on Cdc37 [HINT, IntAct, Lit-BM-17, PhosphoPoint, SPIKE; PMID 12176997, 33961781, 25036637, 17145710]
Eif2ak1 acts on Cdc37 [HINT, HPRD, PhosphoPoint, SPIKE; PMID 11036079, 32707033, 33961781, 17145710]
Ripk3 acts on Cdc37 [InnateDB, PhosphoPoint, SPIKE; PMID 21903422, 14743216, 17145710]
A0A0G2K8Y1 acts on Cdc37 [CancerCellMap, HPRD, NetPath, PhosphoPoint, SPIKE, Wang; PMID 14743216, 17145710]
A6IH00 acts on Cdc37 [CancerCellMap, HPRD, NetPath, PhosphoPoint, SPIKE, Wang; PMID 14743216, 17145710]
Cdk5 (Cyclin-dependent kinase 5) acts on Cdc37 [HINT, HPRD, PhosphoPoint; PMID 33961781, 9150368]
Erbb2 acts on Cdc37 [IntAct, Lit-BM-17, PhosphoPoint; PMID 25036637, 24189400]
Map3k1 acts on Cdc37 [NetPath, PhosphoPoint, SPIKE, Wang; PMID 14743216, 17145710]
Ulk1 acts on Cdc37 [PhosphoSite, RLIMS-P, Sparser; PMID 28073914, 29343704]
Cdk2 acts on Cdc37 [HPRD, PhosphoPoint; PMID 9150368]
Prkaca acts on Cdc37 [PhosphoSite; PMID 30068645]
Transcription factors without a cited paper, each regulates transcription of Cdc37: Ets1 [PAZAR, RegNetwork, TRED, DoRothEA confidence A]
Binding partners, no direction known: A0A0G2JSI8 [CancerCellMap, Cui2007, HPRD, NetPath, SPIKE, Wang; PMID 11085988, 16713569]; A0A8I5Y9T2 [HINT, IntAct, Lit-BM-17; PMID 27086506, 32707033, 25036637]; A6IT15 [HINT, IntAct; PMID 32707033, 33961781, 25036637]; A6IYD8 [HINT, IntAct, Lit-BM-17; PMID 35271311, 21163940, 25036637]; A6KAA0 [HINT, IntAct; PMID 32707033, 33961781, 25036637]; Amhr2 [HINT, IntAct; PMID 33961781, 25036637]; Atg101 [SPIKE; PMID 20562859]; Aurkb [HINT, IntAct, Lit-BM-17; PMID 29568061, 32707033, 33961781, 35271311, 25036637, 26186194]; Camk2a [HuRI, IntAct; PMID 32296183]; Cdc37 [CancerCellMap, HINT, Lit-BM-17, NetPath; PMID 11864612, 11916974, 21675959, 24189400]; Cdc37l1 [HINT, HPRD; PMID 15850399]; Cdk9 [HINT, IntAct, Lit-BM-17; PMID 32707033, 33961781, 35271311, 25036637, 23455922, 24189400, 26186194]; Egfr [HINT, IntAct, Lit-BM-17; PMID 24189400, 25036637, 12471035, 23956138]; Fer [HINT, IntAct, Lit-BM-17; PMID 32707033, 33961781, 25036637]; Fgfr3 [HINT, IntAct, Lit-BM-17; PMID 33961781, 25036637, 21487019]; Fyn [HINT, IntAct; PMID 32707033, 33961781, 25036637]; Hsp90aa1 [BioGRID, CancerCellMap, HINT, HPRD, InnateDB, IntAct, Lit-BM-17, Macrophage, NetPath, SPIKE, Wang; PMID 12930845, 14718169, 9685350, 11864612, 12176997, 15647277, 19073599, 21360678, 21871133, 22504172, 26496610, 33961781, 16611982, 25036637, 11413142, 15001580, 19875381, 20159553, 22315411, 22729780, 22939624, 24189400, 24462205, 26804907, 15371334, 17072322, 17145710]; Hsp90ab1 [HINT, IntAct, Lit-BM-17, SPIKE; PMID 11036079, 26496610, 27339980, 33961781, 36055235, 36446791, 37069154, 22939624, 23428871, 24189400, 25036637, 17145710]; Ikbkg [HINT, HPRD, InnateDB, IntAct, Macrophage, NetPath, SPIKE, Wang; PMID 11864612, 14743216, 24618592, 26496610, 33961781, 16970925, 17072322, 17145710]; Irak1 [HINT, InnateDB; PMID 15647277, 32707033]; Limk2 [HINT, IntAct; PMID 32707033, 35271311, 25036637]; Lrrk2 [HINT, IntAct; PMID 18367605, 20642453, 22612223, 23075850, 16321986]; Nr2c2 [CancerCellMap, HPRD; PMID 14743216]; Prkaa1 [Lit-BM-17, SPIKE; PMID 16306228, 25036637, 17145710]; Raf1 [HINT, IntAct, Lit-BM-17; PMID 16156789, 16611982, 32707033, 33961781, 36055235, 37045861, 37069154, 38431713, 25036637, 17979178, 24189400]; Rps6ka1 [HINT, IntAct; PMID 33961781, 35271311]; Sqstm1 [HINT, HuRI, IntAct, Lit-BM-17; PMID 20562859, 21900206, 32296183, 24189400]; Src [BioGRID, HINT, IntAct; PMID 11085988, 32707033, 33961781, 31980649]; Stk32a [HINT, HuRI; PMID 32707033]; Stk38l [HINT, IntAct, Lit-BM-17; PMID 24366813, 30108113, 25036637]
Binding partners, no direction known: Ulk2 [SPIKE; PMID 20562859]; Ulk3 [HINT, Lit-BM-17; PMID 32707033, 25036637, 26186194]